# miR-140 (seed CCACAGG)

Organism: Canis lupus familiaris
Source: TargetScanHuman 8.0
Method: default predictions from seed matches in 3' UTRs; a lower score predicts stronger repression; sites lie in this species' sequence aligned to the human 3' UTR, and genes are matched by the human symbol

Members: cfa-miR-140 ACCACAGGGUAGAACCACGGA

Cumulative weighted context++ score -0.4 or lower (58):
AC026703.1, ACTA1, ADGRG4, AGFG2, AMZ2, ANGEL1, ARHGAP5, ARIH2, ARRB1, ASB6, B4GALT1, BCL2L12, BHLHE40, BRPF3, CCN4, CREBZF, CYP8B1, ECE1, FAM174B, FAM222B, FBXO33, GDE1, GRIA4, HACL1, HELLS,
HMG20A, HMGB3, HNRNPDL, HSPH1, IRF2, JAK1, KDM3A, LPAR2, MAP2K6, MARCKSL1, NBL1, NHLH2, NR6A1, PAQR4, PIK3IP1, PLEKHA2, PPARGC1B, PRPF38A, PTAR1, RAI14, RAP1B, RBM12, RBM45, RIT2, SF3B5,
SIGMAR1, SIN3B, SVOP, TNFSF12, TRIM44, TSPO2, WDR82, ZFYVE27

Score from -0.4 to -0.2 (191):
BICC1 GK STARD4 KAT7 CRK ADD3 MIA3 SSR3 LIMK2 AMMECR1 POLR2F ELMO1 GRIA1 KCTD15 RAB30 PCDH10 GABRB2 C5orf30 OTUD7A UBALD1 RAB21 E2F3 GRIK2 KPNA3 ALDH1A3
ADAM17 ZDHHC14 ACBD5 FBXO21 KHDRBS2 HBP1 TMEM248 CYB561 GDNF COL7A1 PAX2 HNRNPA2B1 GLYCTK LRIG1 SAMD12 MINOS1-NBL1 RTN4 NCOA7 AK4 SERAC1 KIF1B GRIN3A HNRNPAB USP1 DNAJB12
SOX12 KREMEN1 ZC3H4 SACK1F POMGNT1 HNF1A PLXNA4 AC010327.2 NCKAP1 VTI1B ORAI3 ADCYAP1R1 ARID5B CCNJ PACSIN1 EPC2 CELF2 COL23A1 TUB TTBK1 ARL5A NCAN ZBTB11 GOLPH3L ABCA12
SNIP1 CAPRIN2 PLXDC2 USP6 PPFIA2 FAM110D XKR8 PELI2 EIF5A2 MAFG TMEM127 CAMKV CASC3 KCNB1 CAP1 FAM127C FRMPD3 GARRE1 DYRK1A MANEA USP34 EDEM1 SYVN1 P4HA1 DACH1
ABCA1 ELOVL1 CLEC2L DENND4C CCNT1 PABPN1 C19orf47 SCRG1 EIF4EBP2 CEP170 DAND5 SLC7A14 SETD1A DAAM1 CSNK1G1 C8orf46 TIGD2 GLT8D1 MID1IP1 RCAN1 PRKD1 CELF1 KDM2A CUL2 NFKBID
MBD6 NRIP3 PAM NOVA1 EMC8 KIF2A SFT2D2 CYLC1 KCTD6 ADGRL2 KIAA2013 MXI1 SMUG1 TMEM178B ANGEL2 SIRT1 MOB3B GIT1 ADAMTS5 SRRM1 SIX5 FAM20B FCGRT TYRO3 SLC43A2
NUCLEOLIN SRPK1 TMED8 TSLIG3B AOC3 ZNF638 LTBP1 PLAA FGF9 C11orf84 CD40 NDST1 COL4A1 CASD1 LUZP1 DDX11 MBNL3 ADGRB2 TMEM229B EZH1 REV3L ILKAP HGF UBE2L3 WNT9B
POGZ RERE ABHD2 SEMA3A SLC29A2 PPP2R5E DLX5 ITGA10 UBTF C6orf211 HOXA11 RALGPS2 C6orf106 MICAL3 PPME1 ARL4A

Score weaker than -0.2, or not scored (385):
TTC9, SLC23A2, GABRB1, SLC36A4, TAF1D, GDF11, SMARCC2, SUGP1, NAV3, HNRNPUL2, SLC8A1, THAP1, ITGA6, FAM53B, AHCYL2, SMG1, RC3H1, GBA1, ZBTB7A, VGLL2, HHIP, BCL2L2-PABPN1, UCK2, FBXW11, TRAF6,
STK35, RAB11B, SHANK3, GRN, C11orf30, UBR2, NSL1, IKZF3, SYNC, SNX22, MYO5B, EYA4, GRM4, TMEM120B, MAPK1, ZNF207, CDH8, RTN2, HIF1A, SOCS5, HP1BP3, KIF5A, ING1, ALDH6A1, PABPC1,
PKP1, YIPF2, MPI, RHOC, RSBN1, FECH, UBE2E2, HMGCR, BTBD7, NPR3, NEMP1, PTCHD1, IRF1, PAWR, ZDHHC18, TARDBP, GADD45G, XKR7, MYPN, HSPD1, VKORC1L1, DNAAF19, ZNF618, RGMB, PTCH1,
ZNF593, TMSB15B, ENAH, ALDH5A1, SORT1, UNC5C, SNX21, TNIK, CHST14, LAMC3, PCDH19, TMEM121B, SATB2, RYBP, WWC1, PGBD5, N4BP1, DEF6, STAT1, FUT9, TEAD1, RNF126, ELAVL3, GREB1L, SRCIN1,
COA5, NFIB, ZFHX4, SBK1, ERBB2, SDHC, RIMS4, PHLPP2, NAALADL1, ARHGAP18, SLC6A4, LMTK2, ERN1, IL17RD, KCNK10, DENND6A, KIAA1549, PAIP2B, PEG10, DCUN1D1, UBE2V2, PIP4K2A, DNAJB4, PRSS46, CHD8,
CAMKK1, AEBP2, CLOCK, ELOVL5, CDKN2AIP, CPEB2, KIF5B, MLLT3, DCP2, CYLD, DAB2, C17orf75, YY1, ANK1, ZNF292, TPRG1, RFX5, KIAA1549L, VASH1, GSK3B, SUSD6, BSN, ANKS1B, PTPRJ, CACNA1C,
SNAP25, SS18, WNT2B, DNAJC5, NDST2, RNF40, USP15, CTBP2, TLE4, SMAP1, ZRANB1, KCTD16, SH3BGRL3, NID1, VPS35, CIC, SEPHS1, CISD3, ZC3H6, LARP1, VSX2, HNRNPK, PRKCB, KLF2, EFR3B,
RFXAP, CNTF, NOTCH1, AIFM1, DDX5, CCER1, ADGRL1, ELL, DDX19B, RCOR1, STARD3NL, LRRFIP1, GRWD1, MGAT3, LHFPL2, ZBTB35, MAP3K3, XRCC5, MATR3, NDST3, NTN4, C9orf69, TMED7, DNM1L, CCS,
ARNT2, FAM78B, FRS2, MOCS1, BAP1, FGD5, WNK1, ZNF423, DDN, IL17RE, PPM1L, PLEKHA8, DDX42, BTN3A2, SLC46A1, G3BP2, ZNF706, HSF2, DLEC1, ATXN7L3, CXCR5, ANKRD52, HIC1, DBP, CAMK2G,
HCFC1, THPO, ZNRF3, DLGAP3, SPRED1, WASF2, ZNF704, FBXO42, STIM2, FBXO44, HNRNPA1, CTTNBP2NL, WDR91, TMEM184B, TNFRSF13C, SAMD8, NCOA5, MIDEAS, NME1, MTSS1, NPFFR1, ZFP36L2, SCN1A, BAHD1, DPH5,
AFAP1L2, CAVIN1, IPO7, RASSF1, BTBD19, YWHAE, TTC39C, DUSP2, MYT1L, RNF44, WEE1, PIK3CA, UBE3B, USP9X, RFX7, SLC7A8, DESI1, DAZ4, SLITRK1, CPSF6, ATF7IP, USP32, MRC2, CLMN, SIRPA,
DIP2B, IPPK, DRP2, FUBP3, CALML4, TENM1, EXOC8, MSH5, URB1, ZNF646, TRPS1, DDI2, PLCL1, FZD2, RNF20, C1orf226, MOBP, LFNG, ATP2B1, ASCC1, AIDA, GHR, FAM199X, SMURF1, DNAJB1,
CLEC16A, CCDC144A, ARIH1, RSPH9, SYN1, CTDSPL2, LIF, FN1, FURIN, CADM2, ZBTB20, SCN3A, PRR3, ANKRD12, CENPO, ELK4, SDHD, GATA6, KDM7A, TNRC6A, EPC1, RAB3B, POU3F3, PTGFR, PRKCE,
TCF4, VCPIP1, NOL4, RAB5B, LVRN, ALG11, BTN3A1, RUFY4, VPS13D, RCHY1, TGFBR3, SELENOI, MAPKAPK5, FPGS, ADAM10, ATP2B4, KCNJ9, FMNL3, KANSL1, SHANK2, CLVS2, CLTC, PSD4, MAPK8, PHF8,
ZHX3, ABCG2, PLAGL2, HOOK1, VEGFA, MTPN, MEF2C, CCDC97, AP2M1, TRMT2A, GRID2, CCDC74A, SEC61A1, XPNPEP2, AGO1, SIPA1L3, NR4A3, IRGQ, UBP1, SLITRK4, ELAPOR1, MFAP2, B4GALT4, MEIS2, SATB1,
PLXNC1, QTMAN, GRM2, PIK3R1, CSNK2B-LY6G5B-1181, CRKL, APLP2, NF1, ACACB, DONSON
